Organism: Mus musculus

Inferred computationally, by protein orthology, from the curated human pathway; names of forms and residue numbers follow that pathway's proteins.

Steps (the source gives no order):

Step 1: Active FLT3 binds to LCK
Inputs: LCK [cytosol] + Active FLT3 [plasma membrane]
Outputs: active FLT3:LCK [plasma membrane]
Where:
  Active FLT3 = complex of FLT3LG dimer, 2 phospho-Autophosphorylated FLT3 (Flt3)
  FLT3LG dimer = complex of 2 FLT3LG
  phospho-Autophosphorylated FLT3 (Flt3): with O4'-phospho-L-tyrosine at 589, O4'-phospho-L-tyrosine at 591, O4'-phospho-L-tyrosine at 599, O4'-phospho-L-tyrosine at 768, O4'-phospho-L-tyrosine at 955, O4'-phospho-L-tyrosine at 969
  active FLT3:LCK = complex of LCK, Active FLT3
Evidence (PubMed): 29062038
Follows, from another pathway: FLT3LG dimer:FLT3 dimer autophosphorylates

Step 2: Active FLT3 binds to SYK
Inputs: SYK [cytosol] + Active FLT3 [plasma membrane]
Outputs: active FLT3:SYK [plasma membrane]
Where:
  active FLT3:SYK = complex of SYK, Active FLT3
Evidence (PubMed): 24525236
Follows, from another pathway: FLT3LG dimer:FLT3 dimer autophosphorylates

Participating genes (4): Flt3, Flt3l, Lck, Syk

Pathway: FLT3 signaling through SRC family kinases
Reactome R-MMU-9706374

Part of: FLT3 Signaling

Evidence (PubMed): 24525236, 7692230, 30552988, 31066629, 17668209, 16684964, 29062038, 26848862